A KEGG organism pathway
Organism: Streptomyces albidicamelliae (Prokaryotes > Bacteria > Actinomycetota > Streptomyces)
The steps and any description are KEGG's general ones. This genome's genes are matched to them by orthology.
Only part of this genome's gene assignments is listed here.

[Reactions]
* GTP => Formamidopyrimidine nucleoside triphosphate. GTP + H2O <=> Formamidopyrimidine nucleoside triphosphate (R00428, EC 3.5.4.16). Catalysed by GTP cyclohydrolase IA: folE (N8I86_18235).
* Formamidopyrimidine nucleoside triphosphate => 2,5-Diaminopyrimidine nucleoside triphosphate. Formamidopyrimidine nucleoside triphosphate + H2O <=> 2,5-Diaminopyrimidine nucleoside triphosphate + Formate (R05046, EC 3.5.4.16). Catalysed by GTP cyclohydrolase IA: folE.
* 2,5-Diaminopyrimidine nucleoside triphosphate <=> 2,5-Diamino-6-(5'-triphosphoryl-3',4'-trihydroxy-2'-oxopentyl)-amino-4-oxopyrimidine (R05048, EC 3.5.4.16). Catalysed by GTP cyclohydrolase IA: folE.
* 2,5-Diamino-6-(5'-triphosphoryl-3',4'-trihydroxy-2'-oxopentyl)-amino-4-oxopyrimidine => 7,8-Dihydroneopterin 3'-triphosphate. 7,8-Dihydroneopterin 3'-triphosphate + H2O <=> 2,5-Diamino-6-(5'-triphosphoryl-3',4'-trihydroxy-2'-oxopentyl)-amino-4-oxopyrimidine (R04639, EC 3.5.4.16). Catalysed by GTP cyclohydrolase IA: folE.
* 7,8-Dihydroneopterin => 6-(Hydroxymethyl)-7,8-dihydropterin. 7,8-Dihydroneopterin <=> Glycolaldehyde + 6-(Hydroxymethyl)-7,8-dihydropterin (R03504, EC 4.1.2.25). Catalysed by 7,8-dihydroneopterin aldolase/epimerase/oxygenase: folB (N8I86_18220).
* 6-(Hydroxymethyl)-7,8-dihydropterin => 6-Hydroxymethyl-7,8-dihydropterin diphosphate. ATP + 6-(Hydroxymethyl)-7,8-dihydropterin <=> AMP + 6-Hydroxymethyl-7,8-dihydropterin diphosphate (R03503, EC 2.7.6.3). Catalysed by 2-amino-4-hydroxy-6-hydroxymethyldihydropteridine diphosphokinase: folK (N8I86_18225).
* 6-(Hydroxymethyl)-7,8-dihydropterin => Dihydropteroate. 6-(Hydroxymethyl)-7,8-dihydropterin + 4-Aminobenzoate <=> Dihydropteroate + H2O (R03066, EC 2.5.1.15). Catalysed by dihydropteroate synthase: folP (N8I86_18210).
* 6-Hydroxymethyl-7,8-dihydropterin diphosphate => Dihydropteroate. 6-Hydroxymethyl-7,8-dihydropterin diphosphate + 4-Aminobenzoate <=> Diphosphate + Dihydropteroate (R03067, EC 2.5.1.15). Catalysed by dihydropteroate synthase: folP.
* GTP => (8S)-3',8-Cyclo-7,8-dihydroguanosine 5'-triphosphate. GTP + S-Adenosyl-L-methionine + Reduced acceptor <=> (8S)-3',8-Cyclo-7,8-dihydroguanosine 5'-triphosphate + 5'-Deoxyadenosine + L-Methionine + Acceptor (R09394, EC 4.1.99.22). Catalysed by GTP 3',8-cyclase: moaA (N8I86_10130).
* (8S)-3',8-Cyclo-7,8-dihydroguanosine 5'-triphosphate => Precursor Z. (8S)-3',8-Cyclo-7,8-dihydroguanosine 5'-triphosphate + H2O <=> Precursor Z + Diphosphate (R11372, EC 4.6.1.17). Catalysed by cyclic pyranopterin monophosphate synthase: moaC (N8I86_22390).
* 7,8-Dihydroneopterin => 7,8-Dihydroxanthopterin. 7,8-Dihydroneopterin + Oxygen <=> 7,8-Dihydroxanthopterin + Formate + Glycolaldehyde (R11037, EC 1.13.11.81). Catalysed by 7,8-dihydroneopterin aldolase/epimerase/oxygenase: folB.
* 7,8-Dihydroneopterin <=> 7,8-Dihydromonapterin (R11073, EC 5.1.99.8). Catalysed by 7,8-dihydroneopterin aldolase/epimerase/oxygenase: folB.
* Chorismate => 4-Amino-4-deoxychorismate. Chorismate + L-Glutamine <=> 4-Amino-4-deoxychorismate + L-Glutamate (R01716, EC 2.6.1.85). Catalysed by para-aminobenzoate synthetase component II: N8I86_19920.

Name of this pathway: Folate biosynthesis - Streptomyces albidicamelliae
KEGG pathway sabd00790
Class: Metabolism > Metabolism of cofactors and vitamins
